Organism: Homo sapiens

Components:
- FAM13A (Protein FAM13A, UniProt O94988)
- TYK2 (Non-receptor tyrosine-protein kinase TYK2, UniProt P29597)
- TBCCD1 (TBCC domain-containing protein 1, UniProt Q9NVR7)

hu.MAP: huMAP3_06615.1
Evidence: machine learning method evidence used in automatic assertion (ECO:0008004)

Complex: Predicted complex FAM13A-TBCCD1-TYK2
Complex Portal accession: CPX-23496